EMBL GEMs Paenibacillus macerans 8244: genome-scale metabolic model of Paenibacillus macerans 8244
Built automatically with CarveMe from the RefSeq genome (Machado et al. 2018, PMID 30192979).

The model has 1666 reactions, 1157 metabolites and 1061 genes. Metabolites by compartment: cytosol 790, extracellular space 196, periplasm 171.
The model file names no subsystems; reactions are grouped by the subsystem or pathway that their identifiers have in BiGG, VMH, KEGG or MetaCyc, so a group may be only a fragment of its pathway.

Subsystems (reactions, genes):
- Exchange and demand reactions: 201, 0
- Transport: 117, 167
- Transport, Inner Membrane: 114, 89
- Cofactor and Prosthetic Group Biosynthesis: 112, 107
- Alternate Carbon Metabolism: 110, 124
- Cell Envelope Biosynthesis: 103, 59
- Nucleotide Salvage Pathway: 99, 53
- Glycerophospholipid metabolism: 94, 16
- Transport, Outer Membrane Porin: 76, 2
- Transport, extracellular: 36, 34
- Membrane Lipid Metabolism: 28, 9
- Arginine and proline metabolism: 28, 25
- Glycolysis / Gluconeogenesis: 22, 32
- Purine and Pyrimidine Biosynthesis: 21, 24
- Methionine Metabolism: 20, 15
- Inorganic Ion Transport and Metabolism: 20, 20
- Tyrosine, Tryptophan, and Phenylalanine Metabolism: 19, 28
- Valine, leucine, and isoleucine metabolism: 17, 16
- Reactions with no subsystem: 17, 12
- Murein Recycling: 16, 16
- Carbohydrates and related molecules: 16, 19
- Amino acids and related molecules: 15, 14
- Oxidative Phosphorylation: 14, 27
- Nucleotides and nucleic acids: 13, 8
- Citric Acid Cycle: 13, 15
- Murein Biosynthesis: 12, 6
- Folate Metabolism: 12, 10
- Threonine and Lysine Metabolism: 12, 17
- Pentose phosphate pathway: 12, 17
- Transport, Outer Membrane: 11, 2
- Cysteine Metabolism: 11, 10
- Alanine and Aspartate Metabolism: 10, 12
- Amino Acid Metabolism: 9, 6
- Pyruvate metabolism: 9, 13
- 4 hydroxyphenylacetate catabolism: 8, 5
- Histidine metabolism: 8, 10
- Glycine and Serine Metabolism: 8, 11
- Nitrogen metabolism: 7, 5
- Valine, leucine and isoleucine degradation: 7, 5
- Methylglyoxal Metabolism: 6, 10
- Vitamins and Cofactor Biosynthesis: 6, 6
- Xylan Metabolism: 6, 5
- Glutamate metabolism: 6, 8
- Membrane bioenergetics: 5, 15
- Glucan Metabolism: 5, 4
- Anaplerotic Reactions: 5, 6
- Pentose and glucuronate interconversions: 4, 3
- Nucleotide Metabolism: 4, 4
- Purine metabolism: 4, 4
- Pyrimidine metabolism: 4, 3
- Fructose and mannose metabolism: 4, 4
- Galactose metabolism: 4, 3
- NAD Metabolism: 4, 3
- Lipopolysaccharide Biosynthesis / Recycling: 4, 0
- Glycolysis: 3, 2
- Fatty Acid Degradation: 3, 3
- Lipids: 3, 7
- Starch and sucrose metabolism: 3, 5
- Folate biosynthesis: 3, 2
- Fatty Acid Metabolism: 3, 0
- Central Metabolism: 3, 6
- Glyoxylate and dicarboxylate metabolism: 3, 3
- Glyoxylate Metabolism: 3, 4
- Energy Metabolism: 3, 3
- Fatty acid synthesis: 3, 6
- Mannan Metabolism: 3, 1
- PHAs Metabolism: 2, 1
- Nucleotides: 2, 2
- Thiamine metabolism: 2, 1
- Glycerolipid metabolism: 2, 3
- Sulfur metabolism: 2, 1
- ATP-driven transport: 2, 3
- Alternate Carbon and Nitrogen source, Amines and Polyamines Metabolism: 2, 1
- Butanoate metabolism: 2, 2
- Cellulose Metabolism: 2, 2
- Other Amino Acid Metabolism: 2, 2
- Secondary transporters: 2, 2
- Riboflavin metabolism: 2, 2
- Fatty acid activation: 2, 1
- Photosynthesis: 2, 1
- Nitrite metabolism: 2, 2
- Tyrosine metabolism: 2, 2
- Laminarine Metabolism: 2, 3
- Biomass and maintenance functions: 2, 4
- TCA cycle: 2, 3
- Gluconeogenesis: 2, 2
- Benzoate degradation: 1, 1
- Vitamins & Cofactor Biosynthesis: 1, 1
- Propanoate metabolism: 1, 1
- Alternate Carbon, Butanediol Metabolism: 1, 7
- Purine metabolism (De novo): 1, 2
- Redox Metabolism: 1, 1
- ARG transport: 1, 1
- Coenzymes and prosthetic groups: 1, 1
- UTP/CTP de novo Synthesis: 1, 1
- Phenylacetyl-CoA pathway: 1, 0
- Methane metabolism: 1, 2
- Wood Ljungadhl Pathway: 1, 1
- Phosphate and sulfur: 1, 0
- Iron uptake and metabolism: 1, 0
- Respiratory chain: 1, 0
- Glycine, serine and threonine metabolism: 1, 0
- One carbon pool by folate: 1, 1
- Putative Transporters: 1, 1
- Calvin cycle/Pentose phosphate pathway: 1, 1
- Glutathione metabolism: 1, 3
- Fatty acid elongation: 1, 6
- Channel-type facilitator: 1, 6
- Inositol phosphate metabolism: 1, 0
- 1 2 Propanediol Catabolism: 1, 1
- Inositol Metabolism: 1, 1
- Nicotinate and nicotinamide metabolism: 1, 1
- Nitrate Reduction Pathway: 1, 0
- Photorespiration/Glyoxylate Degredation: 1, 1
- Aromatic Acid Breakdown: 1, 1
- Phenylalanine metabolism: 1, 0
- Respiration: 1, 1
- Starch metabolism: 1, 1
- Raffinose Metabolism: 1, 5
- Alternate Carbon source: 1, 1
- PEP-dependent transporter: 1, 0
- Alanine, aspartate and glutamate metabolism: 1, 1
- FUM transport: 1, 1
- Lipopolysaccharide biosynthesis: 1, 1
- Cofactor and Prosthetic Group Metabolism: 1, 6
- Nucleotide interconversion: 1, 0
- Tryptophan metabolism: 1, 5
- Aminosugar metabolism: 1, 1

Biomass reaction Biomass reaction: 0.000215957 10-Formyltetrahydrofolate + 0.497466 L-Alanine + 0.000215957 S-Adenosyl-L-methionine + 0.286451 L-Arginine + 0.233442 L-Asparagine + 0.233442 L-Aspartate + 52.4155 ATP + 0.00504062 Calcium + 0.00504062 Chloride + 0.000557809 Coenzyme A + 9.68419e-05 Co2+ + 0.129292 CTP + 0.000686609 Cu2+ + 0.0886878 L-Cysteine + 0.0253397 DATP + 0.0261638 DCTP + 0.0261638 DGTP + 0.0253397 DTTP + 0.000215957 Flavin adenine dinucleotide oxidized + 0.00650293 Fe2+ + 0.00756142 Fe3+ + 0.254849 L-Glutamine + 0.254849 L-Glutamate + 0.59329 Glycine + 0.208303 GTP + 47.0666 H2O + 0.0917461 L-Histidine + 0.281354 L-Isoleucine + 0.189029 Potassium + 0.436303 L-Leucine + 0.332324 L-Lysine + 0.148832 L-Methionine + 0.00840103 Magnesium + 0.000215957 5,10-Methylenetetrahydrofolate + 0.000669178 Mn2+ + 9.68419e-05 Menaquinol 8 + 0.00177318 Nicotinamide adenine dinucleotide + 0.000432883 Nicotinamide adenine dinucleotide phosphate + 0.179414 L-Phenylalanine + 0.214074 L-Proline + 0.000215957 Pyridoxal 5'-phosphate + 0.000215957 Riboflavin + 0.208977 L-Serine + 0.004201 Sulfate + 0.000215957 5,6,7,8-Tetrahydrofolate + 0.000215957 Thiamine diphosphate + 0.245675 L-Threonine + 0.0550478 L-Tryptophan + 0.133541 L-Tyrosine + 0.0968419 Undecaprenyl-diphospho-N-acetylmuramoyl-(N-acetylglucosamine)-L-ala-D-glu-meso-2,6-diaminopimeloyl-D-ala-D-ala + 0.139553 UTP + 0.409798 L-Valine + 0.000330231 Zinc => 52.2462 ADP + 52.2462 H+ + 52.242 Phosphate + 0.749462 Diphosphate